Organism: Oryza sativa ssp. japonica
Source: MapMan bin assignment (PLAZA 5.0)

Genes assigned to this bin (1):
- LOC4347648 (mediator of RNA polymerase II transcription subunit 10b)

MapMan bin: RNA biosynthesis > RNA polymerase II-dependent transcription > transcription co-activation > MEDIATOR complex > middle module > component MED10
Identifier: 15.3.4.4.2.4
Parent bin: RNA biosynthesis > RNA polymerase II-dependent transcription > transcription co-activation > MEDIATOR complex > middle module
